Purine catabolism in Lelliottia amnigena
Subsystem of Lelliottia_amnigena_S30_bc30_testmultiplegenomes (TheMEMOLab/SalmonMicrobialGenomeAtlas_SMGA), a genome-scale metabolic model of Lelliottia amnigena. It holds 12 reactions and 13 genes.

1. 5-Hydroxyisourate amidohydrolase (5HISAH)
   5-Hydroxyisourate + H2O <=> 5-Hydroxy-2-oxo-4-ureido-2,5-dihydro-1H-imidazole-5-carboxylate + H+  (cytosol)
   Genes: Lelliottia_amnigena_S30_bc30__testmultiplegenomes.RAST.CDS.2054

2. Adenosine Deaminase (ADA), EC 3.5.4.4
   Adenosine + H2O + H+ => Inosine + Ammonium  (cytosol)
   Genes: Lelliottia_amnigena_S30_bc30__testmultiplegenomes.RAST.CDS.216

3. Purine-Nucleoside Phosphorylase (Inosine) (PUNP5), EC 2.4.2.1, 2.4.2.15
   Inosine + phosphate <=> Hypoxanthine + alpha-D-Ribose 1-phosphate  (cytosol)
   Genes: Lelliottia_amnigena_S30_bc30__testmultiplegenomes.RAST.CDS.1522

4. Purine-Nucleoside Phosphorylase (Deoxyinosine) (PUNP6), EC 2.4.2.1, 2.4.2.4
   Deoxyinosine + phosphate <=> 2-Deoxy-D-ribose 1-phosphate + Hypoxanthine  (cytosol)
   Genes: Lelliottia_amnigena_S30_bc30__testmultiplegenomes.RAST.CDS.1522

5. Purine-Nucleoside Phosphorylase (Deoxyadenosine) (PUNP2), EC 2.4.2.1
   2-deoxyadenosine + phosphate <=> 2-Deoxy-D-ribose 1-phosphate + Adenine  (cytosol)
   Genes: Lelliottia_amnigena_S30_bc30__testmultiplegenomes.RAST.CDS.1522

6. Purine-Nucleoside Phosphorylase (Deoxyguanosine) (PUNP4), EC 2.4.2.1, 2.4.2.4
   Deoxyguanosine + phosphate <=> 2-Deoxy-D-ribose 1-phosphate + Guanine  (cytosol)
   Genes: Lelliottia_amnigena_S30_bc30__testmultiplegenomes.RAST.CDS.1522

7. Guanine Deaminase (GUAD), EC 3.5.4.3
   Guanine + H2O + H+ => Ammonium + Xanthine  (cytosol)
   Genes: Lelliottia_amnigena_S30_bc30__testmultiplegenomes.RAST.CDS.2415

8. Xanthine phosphoribosyltransferase, reversible (XPPTr)
   Diphosphate + Xanthosine 5-phosphate <=> 5-Phospho-alpha-D-ribose 1-diphosphate + Xanthine  (cytosol)
   Genes: Lelliottia_amnigena_S30_bc30__testmultiplegenomes.RAST.CDS.1288

9. Purine-Nucleoside Phosphorylase (Guanosine) (PUNP3), EC 2.4.2.1, 2.4.2.15
   Guanosine + phosphate <=> Guanine + alpha-D-Ribose 1-phosphate  (cytosol)
   Genes: Lelliottia_amnigena_S30_bc30__testmultiplegenomes.RAST.CDS.1522

10. Ap5A hydrolase (AP5AH), EC 3.6.1.61
   P1,P5-Bis(5-adenosyl) pentaphosphate + H2O => ADP + ATP + 2 H+  (cytosol)
   Genes: Lelliottia_amnigena_S30_bc30__testmultiplegenomes.RAST.CDS.1467

11. 5-Nucleotidase (IMP) (NTD11), EC 3.1.3.5, 3.1.3.99
   H2O + IMP => Inosine + phosphate  (cytosol)
   Genes: Lelliottia_amnigena_S30_bc30__testmultiplegenomes.RAST.CDS.3171 or (Lelliottia_amnigena_S30_bc30__testmultiplegenomes.RAST.CDS.708 or Lelliottia_amnigena_S30_bc30__testmultiplegenomes.RAST.CDS.707 or Lelliottia_amnigena_S30_bc30__testmultiplegenomes.RAST.CDS.1123) or (Lelliottia_amnigena_S30_bc30__testmultiplegenomes.RAST.CDS.3468 or Lelliottia_amnigena_S30_bc30__testmultiplegenomes.RAST.CDS.2304 or Lelliottia_amnigena_S30_bc30__testmultiplegenomes.RAST.CDS.3171)

12. Guanosine 5-Triphosphate Pyrophosphohydrolase (r0119)
   GTP + H2O => GMP + H+ + Diphosphate  (cytosol)
   Genes: Lelliottia_amnigena_S30_bc30__testmultiplegenomes.RAST.CDS.3150